Adenosylcobalamin biosynthesis in Pantoea deleyi

Class: Cofactor biosynthesis. Proteins placed by automatic annotation (unreviewed entries).

Sub-pathway: adenosylcobalamin from cob(II)yrinate a,c-diamide
Step 2 of 7: corrinoid adenosyltransferase (EC 2.5.1.17). Genes: cobO (FJW01_16090, A0A506PYQ1)
  2 cob(II)yrinate a,c diamide + reduced [electron-transfer flavoprotein] + 2 ATP = 2 adenosylcob(III)yrinate a,c-diamide + 2 triphosphate + oxidized [electron-transfer flavoprotein] + 3 H(+) [RHEA:11528]
  2 cob(II)alamin + reduced [electron-transfer flavoprotein] + 2 ATP = 2 adenosylcob(III)alamin + 2 triphosphate + oxidized [electron-transfer flavoprotein] + 3 H(+) [RHEA:28671]

Sub-pathway: precorrin-2 from uroporphyrinogen III
Step 1 of 1: uroporphyrinogen-III C-methyltransferase (EC 2.1.1.107); precorrin-2 dehydrogenase (EC 1.3.1.76); sirohydrochlorin ferrochelatase (EC 4.99.1.4). Genes: cobA (FJW01_21015, A0A506PVU1), cobA (FJW01_17180, A0A506PX68)
  uroporphyrinogen III + 2 S-adenosyl-L-methionine = precorrin-2 + 2 S-adenosyl-L-homocysteine + H(+) [RHEA:32459]
  precorrin-2 + NAD(+) = sirohydrochlorin + NADH + 2 H(+) [RHEA:15613]
  siroheme + 2 H(+) = sirohydrochlorin + Fe(2+) [RHEA:24360]
